A KEGG organism pathway
Organism: Paenibacillus elgii (Prokaryotes > Bacteria > Bacilli > Paenibacillus)
Genes are placed on KEGG's reference pathway by orthology. The organism may not use every step.
Only part of this genome's gene assignments is listed here.

Reaction sequence 1 (genes listed for only part of it)
1. 3-Phospho-D-glycerate => 3-Phosphonooxypyruvate. 3-Phospho-D-glycerate + NAD+ <=> 3-Phosphonooxypyruvate + NADH + H+ (R01513, EC 1.1.1.95). Catalysed by D-3-phosphoglycerate dehydrogenase / 2-oxoglutarate reductase: serA (ACJ7K1_10075), serA (ACJ7K1_12340).
2. 3-Phosphonooxypyruvate => O-Phospho-L-serine. O-Phospho-L-serine + 2-Oxoglutarate <=> 3-Phosphonooxypyruvate + L-Glutamate (R04173, EC 2.6.1.52). Catalysed by phosphoserine aminotransferase: serC (ACJ7K1_06705).
3. O-Phospho-L-serine => L-Serine. Reaction R00582.

Reaction sequence 2 (genes listed for only part of it)
1. D-Ribulose 5-phosphate + Formaldehyde => D-arabino-Hex-3-ulose 6-phosphate. Reaction R05338.
2. D-arabino-Hex-3-ulose 6-phosphate => D-Fructose 6-phosphate. Reaction R05339.
3. D-Fructose 6-phosphate => D-Fructose 1,6-bisphosphate. ATP + D-Fructose 6-phosphate <=> ADP + D-Fructose 1,6-bisphosphate (R00756, EC 2.7.1.11). Catalysed by 6-phosphofructokinase 1: pfkA (ACJ7K1_09635), pfkA (ACJ7K1_34785).
4. D-Fructose 1,6-bisphosphate <=> D-Glyceraldehyde 3-phosphate. D-Fructose 1,6-bisphosphate <=> Glycerone phosphate + D-Glyceraldehyde 3-phosphate (R01068, EC 4.1.2.13). Catalysed by fructose-bisphosphate aldolase, class II: fba (ACJ7K1_04420), fba (ACJ7K1_30480).

Further reactions
  Glycine => L-Serine. 5,10-Methylenetetrahydrofolate + Glycine + H2O <=> Tetrahydrofolate + L-Serine (R00945, EC 2.1.2.1). Catalysed by glycine hydroxymethyltransferase: glyA (ACJ7K1_07025), glyA (ACJ7K1_33140).
  2-Phospho-D-glycerate <=> Phosphoenolpyruvate. 2-Phospho-D-glycerate <=> Phosphoenolpyruvate + H2O (R00658, EC 4.2.1.11). Catalysed by enolase 1/2/3: eno (ACJ7K1_30160).
  Phosphoenolpyruvate => Oxaloacetate. Orthophosphate + Oxaloacetate <=> H2O + Phosphoenolpyruvate + CO2 (R00345, EC 4.1.1.31). Catalysed by phosphoenolpyruvate carboxylase: ppc (ACJ7K1_34580).
  Oxaloacetate => (S)-Malate. (S)-Malate + NAD+ <=> Oxaloacetate + NADH + H+ (R00342, EC 1.1.1.37). Catalysed by malate dehydrogenase: mdh (ACJ7K1_08520).
  Acetate <=> Acetyl-CoA. ATP + Acetate + CoA <=> AMP + Diphosphate + Acetyl-CoA (R00235, EC 6.2.1.1). Catalysed by acetyl-CoA synthetase: acsA (ACJ7K1_07150), acsA (ACJ7K1_19535).
  (2R)-O-Phospho-3-sulfolactate => (2R)-3-Sulfolactate. (2R)-O-Phospho-3-sulfolactate + H2O <=> (2R)-3-Sulfolactate + Orthophosphate (R05789, EC 3.1.3.71). Catalysed by 2-phosphosulfolactate phosphatase: ACJ7K1_11850.
  (2R)-3-Sulfolactate => 3-Sulfopyruvate. (2R)-3-Sulfolactate + NAD+ <=> 3-Sulfopyruvate + NADH + H+ (R07136, EC 1.1.1.37). Catalysed by malate dehydrogenase: mdh.
  D-Fructose 1,6-bisphosphate => D-Fructose 6-phosphate. D-Fructose 1,6-bisphosphate + H2O <=> D-Fructose 6-phosphate + Orthophosphate (R00762, EC 3.1.3.11). Catalysed by fructose-1,6-bisphosphatase II: glpX (ACJ7K1_26170).
  L-Serine => 5,10-Methylenetetrahydromethanopterin. L-Serine + 5,6,7,8-Tetrahydromethanopterin <=> 5,10-Methylenetetrahydromethanopterin + Glycine + H2O (R09099, EC 2.1.2.1). Catalysed by glycine hydroxymethyltransferase: glyA.
  2-Phospho-D-glycerate <=> 3-Phospho-D-glycerate (R01518, EC 5.4.2.12). Catalysed by 2,3-bisphosphoglycerate-independent phosphoglycerate mutase: gpmI (ACJ7K1_30165); 2,3-bisphosphoglycerate-independent phosphoglycerate mutase: apgM (ACJ7K1_07735).

This pathway is Methane metabolism - Paenibacillus elgii.
KEGG pathway pelg00680
Class: Metabolism > Energy metabolism
